EMBL GEMs Enteractinococcus helveticum UASWS1574, a genome-scale metabolic model of Enteractinococcus helveticum UASWS1574: subsystems with one or two reactions
The model file names no subsystems; reactions are grouped by the subsystem or pathway that their identifiers have in BiGG, VMH, KEGG or MetaCyc, so a group may be only a fragment of its pathway.

1. 3-oxoadipyl-CoA thiolase, EC 2.3.1.174
   CoA + 3-Oxoadipyl-CoA -> Acetyl-CoA + Succinyl-CoA  (cytosol)
   Genes: WP_043055850.1
Subsystem: Benzoate degradation

1. 4-Aminobutyraldehyde:NAD+ oxidoreductase, EC 1.2.1.3
   4-Aminobutanal + H2O + NADP+ -> 4-Aminobutanoate + 2 H+ + NADPH  (cytosol)
   Genes: WP_043057644.1
Subsystem: Urea cycle and metabolism of amino groups

1. Phosphoacetylglucosamine mutase, EC 5.4.2.3
   N-Acetyl-D-glucosamine 6-phosphate <-> N-Acetyl-D-glucosamine 1-phosphate  (cytosol)
   Genes: WP_043058713.1
Subsystem: Aminosugars metabolism

1. Acyl Carrier Protein Synthase, EC 3.6.1.-
   CoA + H2O -> 2 H+ + Pantetheine 4'-phosphate + Adenosine 3',5'-bisphosphate  (cytosol)
   Genes: WP_052505027.1
2. Phosphopantothenate-cysteine ligase, EC 6.3.2.5
   D-4'-Phosphopantothenate + CTP + L-Cysteine -> N-((R)-4-Phosphopantothenoyl)-L-cysteine + CDP + H+ + Phosphate  (cytosol)
   Genes: WP_043057948.1
Subsystem: Vitamins and Cofactor Biosynthesis

1. Acetyl-CoA synthase (propionate), EC 6.2.1.17
   ATP + CoA + Propionate (n-C3:0) -> AMP + Propanoyl-CoA + Diphosphate  (cytosol)
   Genes: WP_043056710.1 or WP_043056786.1 or WP_043056836.1 or WP_043057348.1
2. (S)-Methylmalonate semialdehyde:NAD+ oxidoreductase (CoA-propanoylating), EC 1.2.1.27
   CoA + NAD+ + (S)-Methylmalonate semialdehyde -> CO2 + NADH + Propanoyl-CoA  (cytosol)
   Genes: WP_082911595.1
Subsystem: Propanoate metabolism

1. Adenylate kinase (Inorganic triphosphate), EC 2.7.4.3
   AMP + Inorganic triphosphate <-> ADP + Diphosphate  (cytosol)
   Genes: WP_043058727.1
2. 5-Methylcytosine aminohydrolase, EC 3.5.4.1
   H+ + H2O + 5-Methylcytosine <-> Ammonium + Thymine  (cytosol)
   Genes: WP_043056741.1
Subsystem: Nucleotide Metabolism

1. Phosphoribosylaminoimidazole carboxylase, EC 4.1.1.21
   5-amino-1-(5-phospho-D-ribosyl)imidazole + CO2 <-> 5-amino-1-(5-phospho-D-ribosyl)imidazole-4-carboxylate + H+  (cytosol)
   Genes: (WP_043057426.1 and WP_082911719.1) or (WP_082911503.1 and WP_082911719.1)
Subsystem: IMP Biosynthesis

1. Alcohol dehydrogenase  glycerol  NADP, EC 1.1.1.72
   D-Glyceraldehyde + H+ + NADPH -> Glycerol + NADP+  (cytosol)
   Genes: WP_052504735.1
2. D-Glyceraldehyde dehydrogenase, EC 1.2.1.3
   D-Glyceraldehyde + H2O + NAD+ -> (R)-Glycerate + 2 H+ + NADH  (cytosol)
   Genes: WP_043057644.1 or WP_052504720.1 or WP_052505003.1 or WP_082911628.1
Subsystem: Glycerolipid metabolism

1. Alcohol dehydrogenase Propanal, EC 1.1.1.202
   H+ + NADH + Propanal <-> NAD+ + 1-Propanol  (cytosol)
   Genes: WP_043057375.1
2. Methylmalonate-semialdehyde dehydrogenase (propanol), EC 1.2.1.87
   CoA + NAD+ + Propanal <-> H+ + NADH + Propanoyl-CoA  (cytosol)
   Genes: WP_043056864.1
Subsystem: 1 2 Propanediol Catabolism

1. S-adenosylmethione:2-demthylmenaquinone methyltransferase (menaquinone 8)
   2-Demethylmenaquinone 8 + S-Adenosyl-L-methionine + H+ -> S-Adenosyl-L-homocysteine + Menaquinol 8  (cytosol)
   Genes: WP_052504687.1
Subsystem: Ubiquinone Biosynthesis

1. L-arginine transport via ABC system, EC 3.6.3.21
   ATP [cytosol] + H2O [cytosol] + L-Arginine [extracellular space] -> ADP [cytosol] + L-Arginine [cytosol] + H+ [cytosol] + Phosphate [cytosol]
   Genes: WP_043055861.1 and WP_043056808.1 and WP_043058715.1
2. L-threonine transport via ABC system
   ATP [cytosol] + H2O [cytosol] + L-Threonine [extracellular space] -> ADP [cytosol] + H+ [cytosol] + Phosphate [cytosol] + L-Threonine [cytosol]
   Genes: WP_043055867.1 and WP_043058476.1 and WP_052499999.1 and WP_082911891.1 and WP_082911892.1
Subsystem: ATP-driven transport

1. Betaine-aldehyde dehydrogenase, EC 1.2.1.8
   Betaine aldehyde + H2O + NAD+ -> Glycine betaine + 2 H+ + NADH  (cytosol)
   Genes: WP_052500011.1 or WP_052500047.1
2. Glycine-cleavage complex, EC 1.4.4.2
   Glycine + H+ + Lipoylprotein -> CO2 + S Aminomethyldihydrolipoylprotein  (cytosol)
   Genes: WP_043058695.1
Subsystem: Glycine, serine and threonine metabolism

1. Betaine-aldehyde dehydrogenase, EC 1.2.1.8
   Betaine aldehyde + H2O + NADP+ -> Glycine betaine + 2 H+ + NADPH  (cytosol)
   Genes: WP_052500011.1 or WP_052500047.1
2. CHOLINE-SULFATASE-RXN, EC 3.1.6.6
   H2O + Choline sulfate -> Choline + H+ + Sulfate  (cytosol)
   Genes: WP_043055510.1
Subsystem: Alternate Carbon and Nitrogen source, Amines and Polyamines Metabolism

1. Choline dehydrogenase, EC 1.1.1.1
   Choline + NAD+ -> Betaine aldehyde + H+ + NADH  (cytosol)
   Genes: WP_043055940.1
2. G glutamyltransferase, EC 2.3.2.2
   L-Alanine + Reduced glutathione -> Cys-Gly + 5 L Glutamyl L alanine  (cytosol)
Subsystem: Other Amino Acid Metabolism

1. Menaquinol oxidase  71 protons
   2 H+ [cytosol] + 0.5 O2 [cytosol] + Menaquinol 7 [cytosol] -> H2O [cytosol] + 2 H+ [extracellular space] + Menaquinone 7 [cytosol]
   Genes: WP_043057909.1 and WP_043057910.1
2. FMN reductase  NADPH dependent
   FMN + H+ + NADPH -> NADP+ + Flavin mononucleotide reduced  (cytosol)
Subsystem: Membrane bioenergetics

1. Dihydroneopterin aldolase
   Dihydroneopterin -> Glycolaldehyde + 2 Amino 4 hydroxy 6 hydroxymethyl 7 8 dihydropteridine  (cytosol)
   Genes: WP_043058144.1 or WP_043058145.1
2. PABB, EC 2.6.1.85
   Chorismate + Ammonium -> 4-amino-4-deoxychorismate + H2O  (cytosol)
   Genes: WP_052504651.1
Subsystem: Folate biosynthesis

1. DHORD3, EC 1.3.3.1
   (S)-Dihydroorotate + Menaquinone 6 <-> Orotate + Menaquinol 6  (cytosol)
   Genes: WP_043057972.1
Subsystem: UTP/CTP de novo Synthesis

1. Dihydropyrimidinase (5,6-dihydrouracil), EC 3.5.2.2
   5,6-dihydrouracil + H2O -> H+ + N-Carbamoyl-beta-alanine  (cytosol)
2. B-ureidopropionase, EC 3.5.1.6
   2 H+ + H2O + N-Carbamoyl-beta-alanine -> Beta-Alanine + CO2 + Ammonium  (cytosol)
   Genes: WP_043056923.1
Subsystem: Pyrimidine catabolism

1. GTP cyclohydrolase II
   GTP + 3 H2O -> Formate + 2 H+ + Diphosphate + 2 5 Diamino 6 hydroxy 4 5 phosphoribosylamino pyrimidine  (cytosol)
   Genes: WP_043057571.1 or WP_067605687.1
2. Diaminohydroxyphosphoribosylaminopyrimidine deaminase
   H+ + H2O + 2 5 Diamino 6 hydroxy 4 5 phosphoribosylamino pyrimidine -> 5-Amino-6-(5'-phosphoribosylamino)uracil + Ammonium  (cytosol)
   Genes: WP_043057897.1 or WP_043058637.1
Subsystem: Riboflavin metabolism

1. 3-hydroxyacyl-CoA dehydratase (3-hydroxyisobutyryl-CoA) (mitochondria), EC 4.2.1.17
   H2O + 2-Methylprop-2-enoyl-CoA -> (S)-3-Hydroxyisobutyryl-CoA  (cytosol)
Subsystem: Valine, leucine and isoleucine degradation

1. Fatty acid biosynthesis (n-C20:0)
   3 H+ + Malonyl-[acyl-carrier protein] + 2 NADPH + Octadecanoyl-ACP (n-C18:0ACP) -> Acyl carrier protein + CO2 + H2O + 2 NADP+ + Eicosanoyl-ACP (n-C20:0)  (cytosol)
Subsystem: Fatty acid synthesis

1. Glycine cleavage complex, EC 2.1.2.10
   5,6,7,8-Tetrahydrofolate + S Aminomethyldihydrolipoylprotein -> 5,10-Methylenetetrahydrofolate + Ammonium + Dihydrolipolprotein  (cytosol)
   Genes: WP_043058694.1 or (WP_043058693.1 and WP_043058694.1)
Subsystem: One carbon pool by folate

1. Beta-glucuronidase (tryptophanyl)
   H2O + Tryptophanyl-beta-D-glucuronide -> D-Glucuronate + H+ + L-Tryptophan  (cytosol)
2. Glucuronosyltransferase (tryptophanyl)
   L-Tryptophan + UDP-D-glucuronate <-> UDP + Tryptophanyl-beta-D-glucuronide  (cytosol)
Subsystem: Galactose metabolism

1. D-glucarate transport via proton symport, reversible
   D-Glucarate [extracellular space] + H+ [extracellular space] <-> D-Glucarate [cytosol] + H+ [cytosol]
   Genes: WP_043057295.1
Subsystem: Putative Transporters

1. Glycolate oxidase, EC 1.1.3.15
   Glycolate + O2 -> Glyoxylate + Hydrogen peroxide  (cytosol)
   Genes: WP_043057044.1 or WP_082911639.1
2. Glyoxylate oxidase
   Glyoxylate + H2O + NAD+ -> 2 H+ + NADH + Oxalate  (cytosol)
   Genes: WP_043057644.1 or WP_052504720.1 or WP_082911628.1
Subsystem: Glyoxylate and dicarboxylate metabolism

1. Glyoxalase I; Ni-dependent, EC 4.4.1.5
   (R)-S-Lactoylglutathione <-> Reduced glutathione + Methylglyoxal  (cytosol)
Subsystem: Calvin cycle/Pentose phosphate pathway

1. Glutathione peridoxase, EC 1.11.1.9
   2 Reduced glutathione + Hydrogen peroxide -> Oxidized glutathione + 2 H2O  (cytosol)
   Genes: WP_043057496.1
2. 5-Oxoproline amidohydrolase (ATP-hydrolysing) (ir), EC 3.5.2.9
   ATP + 2 H2O + 5-Oxoproline -> ADP + L-Glutamate + H+ + Phosphate  (cytosol)
   Genes: WP_043057381.1 or WP_043058718.1
Subsystem: Glutathione metabolism

1. Hydroxymethylglutaryl-CoA lyase, EC 4.1.3.4
   Hydroxymethylglutaryl CoA -> Acetoacetate + Acetyl-CoA  (cytosol)
   Genes: WP_043057586.1
Subsystem: Terpenoid backbone biosynthesis

1. Potassium transport out via proton antiport
   Potassium [cytosol] + H+ [extracellular space] -> H+ [cytosol] + Potassium [extracellular space]
   Genes: WP_043057797.1 or WP_043057840.1 or WP_052504846.1 or WP_082911643.1
Subsystem: Channel-type facilitator

1. Myo Inositol 1 phosphate synthase, EC 5.5.1.4
   D-Glucose 6-phosphate -> 1D-myo-Inositol 1-phosphate  (cytosol)
   Genes: WP_043055395.1 or WP_043057657.1
Subsystem: Inositol phosphate metabolism

1. Methylmalonate-semialdehyde dehydrogenase (malonic semialdehyde), EC 1.2.1.27
   CoA + Malonate semialdehyde + NAD+ -> Acetyl-CoA + CO2 + NADH  (cytosol)
   Genes: WP_043056864.1
Subsystem: Inositol Metabolism

1. NAD:FAD oxidoreductase
   FADH2 + 2 NAD+ + Ferredoxin (reduced form 4:2) <-> FAD + 2 NADH + Ferredoxin (oxidized form 4:2)  (cytosol)
   Genes: WP_043056881.1 and WP_043056882.1
Subsystem: Energy Metabolism

1. NAPRTase, EC 2.4.2.11
   H+ + Nicotinate + 5-Phospho-alpha-D-ribose 1-diphosphate -> Nicotinate D-ribonucleotide + Diphosphate  (cytosol)
   Genes: WP_082911570.1
Subsystem: Nicotinate and nicotinamide metabolism

1. Ammomnium proton dissociation
   H+ + Ammonia <-> Ammonium  (cytosol)
   Genes: none (spontaneous)
Subsystem: Other

1. Nicotinamide ribonucleotide phosphohydrolase, EC 3.1.3.5
   H2O + NMN -> Phosphate + N Ribosylnicotinamide C11H15N2O5  (cytosol)
   Genes: WP_043057744.1
Subsystem: NAD Metabolism

1. Nucleoside-triphosphatase (ATP), EC 3.6.4.9
   ATP + H2O -> ADP + H+ + Phosphate  (cytosol)
   Genes: WP_043057032.1 or WP_043057801.1 or WP_082911758.1
2. ATP maintenance requirement, EC 3.6.1.15, 3.6.1.3, 3.6.1.5
   ATP + H2O -> ADP + H+ + Phosphate  (cytosol)
   Genes: none (spontaneous)
Subsystem: Biomass and maintenance functions

1. Pyruvate dehydrogenase (lipoamide), EC 1.2.4.1
   H+ + Pyruvate + Lipoamide -> CO2 + S-Acetyldihydrolipoamide  (cytosol)
   Genes: WP_043057582.1 and WP_052504824.1
2. Pyruvate dehydrogenase (dihydrolipoamide) reversible, EC 2.3.1.12
   CoA + S-Acetyldihydrolipoamide <-> Acetyl-CoA + Dihydrolipoamide  (cytosol)
   Genes: WP_043057581.1
Subsystem: Gluconeogenesis

1. Polyphosphate kinase
   ATP + Diphosphate -> ADP + Inorganic triphosphate  (cytosol)
   Genes: WP_082911795.1
2. Polyphosphate kinase
   ATP + Phosphate -> ADP + Diphosphate  (cytosol)
   Genes: WP_082911795.1
Subsystem: Respiration

1. 4'-Phosphopantothenate:L-cysteine ligase, EC 6.3.2.5
   D-4'-Phosphopantothenate + ATP + L-Cysteine -> N-((R)-4-Phosphopantothenoyl)-L-cysteine + AMP + H+ + Diphosphate  (cytosol)
   Genes: WP_043057948.1
Subsystem: CoA Biosynthesis

1. Sulfate adenylyltransferase, EC 2.7.7.4
   ATP + H+ + Sulfate -> Adenosine 5'-phosphosulfate + Diphosphate  (cytosol)
   Genes: WP_043057609.1
Subsystem: Nucleotides

1. SHCHCS
   Isochorismate + Succinic semialdehyde -> 2-Succinyl-6-hydroxy-2,4-cyclohexadiene-1-carboxylate + Pyruvate  (cytosol)
   Genes: WP_043058836.1
Subsystem: Cofactor Metabolism

1. Serine-pyruvate aminotransferase, EC 2.6.1.51
   Pyruvate + L-Serine <-> L-Alanine + Hydroxypyruvate  (cytosol)
   Genes: WP_043057848.1
Subsystem: Alanine, aspartate and glutamate metabolism

1. Succinyl-coA reductase (NADPH), EC 1.2.1.76
   H+ + NADPH + Succinyl-CoA <-> CoA + NADP+ + Succinic semialdehyde  (cytosol)
   Genes: WP_043056771.1
Subsystem: Oxidoreduction of electron transfer metabolites

1. DTDP-4-dehydrorhamnose reductase, EC 1.1.1.133
   DTDP-L-rhamnose + NADP+ <-> DTDP-4-dehydro-6-deoxy-L-mannose + H+ + NADPH  (cytosol)
Subsystem: Lipopolysaccharide biosynthesis

1. Hydrogen peroxide reductase (thioredoxin), EC 1.11.1.16
   Hydrogen peroxide + Reduced thioredoxin -> 2 H2O + Oxidized thioredoxin  (cytosol)
   Genes: WP_043057496.1 or (WP_043055360.1 and WP_043056979.1) or (WP_043056979.1 and WP_043058674.1) or (WP_043056979.1 and WP_043058811.1)
Subsystem: Cofactor and Prosthetic Group Metabolism

1. Thiaminase, EC 3.5.99.2
   H2O + Thiamin -> 4-Amino-5-hydroxymethyl-2-methylpyrimidine + 4-Methyl-5-(2-hydroxyethyl)-thiazole + H+  (cytosol)
Subsystem: Thiamine metabolism

1. Tryptophan transaminase, EC 2.6.1.27
   2-Oxoglutarate + L-Tryptophan <-> L-Glutamate + Indolepyruvate  (cytosol)
   Genes: WP_043058815.1
Subsystem: Tryptophan metabolism

1. UDP-N-acetyl-D-glucosamine 2-epimerase (Hydrolysis), EC 5.1.3.7
   H2O + UDP-N-acetyl-D-glucosamine -> N-Acetyl-D-mannosamine + H+ + UDP  (cytosol)
   Genes: WP_043055755.1
Subsystem: Aminosugar metabolism

1. Urease, EC 3.5.1.5
   2 H+ + H2O + Urea -> CO2 + 2 Ammonium  (cytosol)
   Genes: WP_043057077.1 and WP_043057078.1 and WP_067605563.1
Subsystem: UREA CYCLE